# Fatty acid elongation - Breviolum minutum Mf 1.05b.01 (Symbiodinium minutum Mf 1.05b.01)
KEGG pathway smin00062
Organism: Breviolum minutum Mf 1.05b.01 (Symbiodinium minutum Mf 1.05b.01) (Eukaryotes > Eukaryota > Sar > Alveolata)
Derived from the reference map by orthology, which does not show that the pathway is active here.
Class: Metabolism > Lipid metabolism

[Reactions]
* (3S)-3-Hydroxyacyl-CoA <=> trans-2,3-Dehydroacyl-CoA. (3S)-3-Hydroxyacyl-CoA <=> trans-2,3-Dehydroacyl-CoA + H2O (R02685, EC 4.2.1.17). Catalysed by enoyl-CoA hydratase: symbB.v1.2.030139.t1 (v1.2.030139.t1).
* (S)-Hydroxyhexanoyl-CoA <=> trans-Hex-2-enoyl-CoA. (S)-Hydroxyhexanoyl-CoA <=> trans-Hex-2-enoyl-CoA + H2O (R04749, EC 4.2.1.17). Catalysed by enoyl-CoA hydratase: symbB.v1.2.030139.t1.
* (S)-3-Hydroxyoctanoyl-CoA <=> trans-Oct-2-enoyl-CoA. (S)-3-Hydroxyoctanoyl-CoA <=> trans-Oct-2-enoyl-CoA + H2O (R04746, EC 4.2.1.17). Catalysed by enoyl-CoA hydratase: symbB.v1.2.030139.t1.
* (S)-Hydroxydecanoyl-CoA <=> trans-Dec-2-enoyl-CoA. (S)-Hydroxydecanoyl-CoA <=> trans-Dec-2-enoyl-CoA + H2O (R04744, EC 4.2.1.17). Catalysed by enoyl-CoA hydratase: symbB.v1.2.030139.t1.
* (S)-3-Hydroxydodecanoyl-CoA <=> 2-trans-Dodecenoyl-CoA. (S)-3-Hydroxydodecanoyl-CoA <=> 2-trans-Dodecenoyl-CoA + H2O (R04170, EC 4.2.1.17). Catalysed by enoyl-CoA hydratase: symbB.v1.2.030139.t1.
* (S)-3-Hydroxytetradecanoyl-CoA <=> trans-Tetradec-2-enoyl-CoA. (S)-3-Hydroxytetradecanoyl-CoA <=> trans-Tetradec-2-enoyl-CoA + H2O (R04740, EC 4.2.1.17). Catalysed by enoyl-CoA hydratase: symbB.v1.2.030139.t1.
* (S)-3-Hydroxyhexadecanoyl-CoA <=> trans-Hexadec-2-enoyl-CoA. (S)-3-Hydroxyhexadecanoyl-CoA <=> trans-Hexadec-2-enoyl-CoA + H2O (R04738, EC 4.2.1.17). Catalysed by enoyl-CoA hydratase: symbB.v1.2.030139.t1.
* Palmitoyl-CoA => Hexadecanoic acid. Palmitoyl-CoA + H2O <=> CoA + Hexadecanoic acid (R01274, EC 3.1.2.22). Catalysed by palmitoyl-protein thioesterase: symbB.v1.2.004002.t1 (v1.2.004002.t1).
* Malonyl-CoA + Very-long-chain acyl-CoA => Very-long-chain 3-oxoacyl-CoA. Very-long-chain acyl-CoA + Malonyl-CoA <=> Very-long-chain 3-oxoacyl-CoA + CO2 + CoA (R10825, EC 2.3.1.199). Catalysed by elongation of very long chain fatty acids protein 6: symbB.v1.2.033476.t1 (v1.2.033476.t1).
